AGORA2 Guyana massiliensis LF 3: Citric acid cycle
Organism: Guyana massiliensis LF 3
12 reactions and 9 genes.
Reactions are grouped by the subsystem they have in other AGORA2 strains.

reaction | equation | compartment | EC | gene rule | PMID
aconitase (half-reaction A, Citrate hydro-lyase) | Citrate ⇌ cis-Aconitate + H2O | cytoplasm | 4.2.1.3 | unknown gene and Guyana_massiliensis_LF_3.RAST.CDS.1175 | -
aconitase (half-reaction B, Isocitrate hydro-lyase) | cis-Aconitate + H2O ⇌ Isocitrate | cytoplasm | 4.2.1.3 | unknown gene and Guyana_massiliensis_LF_3.RAST.CDS.1175 | -
isocitrate dehydrogenase NAD | Isocitrate + NAD+ ⇌ 2-Oxoglutarate + CO2 + NADH | cytoplasm | 1.1.1.41 | Guyana_massiliensis_LF_3.RAST.CDS.1176 | -
Oxaloacetate synthase, reversible | Citrate + CoA + H+ ⇌ Acetyl-CoA + H2O + Oxaloacetate | cytoplasm | 2.3.3.1, 2.3.3.3, 4.1.3.7 | Guyana_massiliensis_LF_3.RAST.CDS.1436 | -
phosphoenolpyruvate carboxykinase | ATP + Oxaloacetate ⇌ ADP + CO2 + Phosphoenolpyruvate | cytoplasm | 4.1.1.49 | Guyana_massiliensis_LF_3.RAST.CDS.1780 or Guyana_massiliensis_LF_3.RAST.CDS.1080 | -
succinate dehyrdogenase | FADH2 + Ubiquinone-8 ⇌ FAD + Ubiquinol-8 | cytoplasm | 1.3.99.1 | Guyana_massiliensis_LF_3.RAST.CDS.255 and Guyana_massiliensis_LF_3.RAST.CDS.254 | -
fumarate reductase | Fumarate + Menaquinol 8 → Menaquinone 8 + Succinate | cytoplasm | 1.3.99.1 | Guyana_massiliensis_LF_3.RAST.CDS.255 or (Guyana_massiliensis_LF_3.RAST.CDS.254 and Guyana_massiliensis_LF_3.RAST.CDS.255) | -
succinate dehydrogenase | FAD + Succinate ⇌ FADH2 + Fumarate | cytoplasm | 1.3.5.2 | Guyana_massiliensis_LF_3.RAST.CDS.255 and Guyana_massiliensis_LF_3.RAST.CDS.254 and unknown gene | -
fumarate reductase | 2-Demethylmenaquinol 8 + Fumarate → 2-Demethylmenaquinone 8 + Succinate | cytoplasm | 1.3.99.1 | Guyana_massiliensis_LF_3.RAST.CDS.255 or (Guyana_massiliensis_LF_3.RAST.CDS.254 and Guyana_massiliensis_LF_3.RAST.CDS.255) | -
succinate dehydrogenase (irreversible) | Ubiquinone-8 + Succinate → Fumarate + Ubiquinol-8 | cytoplasm | 1.3.5.2 | Guyana_massiliensis_LF_3.RAST.CDS.255 or (Guyana_massiliensis_LF_3.RAST.CDS.255 and Guyana_massiliensis_LF_3.RAST.CDS.254) | -
fumarate reductase | Fumarate + Ubiquinol-8 → Ubiquinone-8 + Succinate | cytoplasm | 1.3.99.1 | - | -
Fumarase | Fumarate + H2O ⇌ L-malate | cytoplasm | 4.2.1.2 | Guyana_massiliensis_LF_3.RAST.CDS.1218 or Guyana_massiliensis_LF_3.RAST.CDS.1217 | -